A KEGG organism pathway
Organism: Rattus norvegicus (rat) (Eukaryotes > Animals > Mammals > Rodents)
Derived from the reference map by orthology, which does not show that the pathway is active here.

Interactions and regulation
* Key: -> activation, -| inhibition, => induced expression, =| repressed expression, --- binding, -+- dissociation, ..> indirect effect, -/- lost interaction, ... state change.
* Rapgef4/Rapgef3 -> the complex of Rap1b/Rap1a + Rassf5
* the complex of Rap1b/Rap1a + Rassf5 -> the complex of Itgb1 + Itga4; the complex of Itgal + Itgb2; the complex of Itgam + Itgb2
* the complex of Itgal + Itgb2 -> Vav1/Vav3/Vav2
* the complex of Itgal + Itgb2 ..> Ptk2b
* Vav1/Vav3/Vav2 -> Rhoa/Rhoal1
* Rhoa/Rhoal1 -> Rock2/Rock1
* Rock2/Rock1 -> Myl11 group (Myl11, Myl7, Myl9, Myl2, Myl12a, Myl10, Myl12b)
* Ptk2b ..> Vav1/Vav3/Vav2
* Vav1/Vav3/Vav2 -> Rac2; Cdc42; Rac1
* Jam3 --- the complex of Itgb2 + Itgam
* F11r --- the complex of Itgal + Itgb2
* Vcam1 --- the complex of Itgb1 + Itga4; Ezr/Msn
* Vcam1 ..> Pik3ca group (Pik3ca, Pik3r1, Pik3r2, Pik3cd, Pik3r3, Pik3cb)
* Ezr/Msn ..> Actg1l1/Actg1/Actb
* Pik3ca group ..> Rac1
* Rac1 -> the complex of Cybb + Cyba + Ncf2 + Ncf1 + Ncf4
* Ezr/Msn --- Icam1
* Icam1 --- the complex of Itgal + Itgb2
* Icam1 -> Plcg1/Plcg2
* Icam1 ..> Rhoa/Rhoal1
* Rhoa/Rhoal1 ..> Ptk2; Pxn; Bcar1
* Rock2/Rock1 -> Myl11 group (phosphorylation)
* Myl11 group -> Actg1l1/Actg1/Actb
* Actg1l1/Actg1/Actb --- Ctnna2/Ctnna1/Ctnna3
* Ctnna2/Ctnna1/Ctnna3 --- Ctnnb1
* Thy1 --- the complex of Itgam + Itgb2
* Thy1 -| Arhgap5/Arhgap35
* Arhgap5/Arhgap35 -| Rhoa/Rhoal1
* Cxcl12 --- Cxcr4
* Cxcr4 --- Gnai3/Gnai1/Gnai2
* Cxcr4 ..> Ptk2b
* Gnai3/Gnai1/Gnai2 -> Pik3ca group
* Pik3ca group -> Txk/Itk
* Txk/Itk -> Vav1/Vav3/Vav2
* Jam2 --- the complex of Itgb1 + Itga4
* Cd99 --- Cd99
* Pecam1 --- Ctnnb1
* Pecam1 -+- Pecam1
* Prkca/Prkcg/Prkcb ..> Ptk2; Pxn; Bcar1
* Rap1b/Rap1a -| Rhoa/Rhoal1; Sipa1
* Rap1b/Rap1a --- Afdn
* Cldn25 group (Cldn25, Cldn16, Cldn6, Cldn9, Cldn10, Cldn23, Cldn19, Esam, Cldn2, Cldn14, Cldn8, Cldn17, Cldn15, Cldn4, Cldn22, Cldn18, Cldn24, Cldn1, Cldn3, Cldn5, Cldn7, Cldn20, Cldn34d, Ocln, Cldn11) --- Cldn25 group
* Cdh5 --- Ctnnd1; Ctnnb1
* Cdh5 -+- Cdh5

Genes
* Cldn25 (100360390): putative claudin-25 [K06087]
* Cldn34c4 (100361422): claudin 34C4 [K06087]
* Actg1l1 (100361457): actin [K05692]
* Cd99l3 (102552482): uncharacterized protein Cd99l3 [K06520]
* Ncf1 (114553): neutrophil cytosolic factor 1 [K08011]
* F11r (116479): junctional adhesion molecule A precursor [K06089]
* Rhoa (117273): transforming protein RhoA [K04513]
* Potef-ps1 (120098222): POTE ankyrin domain family member F [K05692]
* 134484121: LOW QUALITY PROTEIN: phosphatidylinositol 4,5-bisphosphate 3-kinase catalytic subunit alpha isoform-like [K00922; EC 2.7.1.153]
* Cldn16 (155268): claudin-16 [K06087]
* Pik3ca (170911): phosphatidylinositol 4,5-bisphosphate 3-kinase catalytic subunit alpha isoform [K00922; EC 2.7.1.153]
* Rap1b (171337): ras-related protein Rap-1b [K07836]
* Cd99l2 (171485): CD99 antigen-like protein 2 precursor [K06520]
* Itgb1 (24511): integrin beta-1 precursor [K05719]
* Myl11 (24584): myosin regulatory light chain 11 [K12758]
* Prkca (24680): protein kinase C alpha type [K02677; EC 2.7.11.13]
* Prkcg (24681): protein kinase C gamma type [K19663; EC 2.7.11.13]
* Cxcl12 (24772): stromal cell-derived factor 1 isoform beta precursor [K10031]
* Thy1 (24832): thy-1 membrane glycoprotein preproprotein [K06514]
* Itgam (25021): integrin alpha-M precursor [K06461]
* Prkcb (25023): protein kinase C beta type isoform 2 [K19662; EC 2.7.11.13]
* Vav1 (25156): proto-oncogene vav [K05730]
* Rapgef4 (252857): rap guanine nucleotide exchange factor 4 [K04351]
* Vcam1 (25361): vascular cell adhesion protein 1 precursor [K06527]
* Bcar1 (25414): breast cancer anti-estrogen resistance protein 1 [K05726]
* Icam1 (25464): intercellular adhesion molecule 1 precursor [K06490]
* Pik3r1 (25513): phosphatidylinositol 3-kinase regulatory subunit alpha [K02649]
* Rock2 (25537): rho-associated protein kinase 2 [K17388; EC 2.7.11.39]
* Ptk2 (25614): focal adhesion kinase 1 [K05725; EC 2.7.10.2]
* Ptpn11 (25622): tyrosine-protein phosphatase non-receptor type 11 isoform 2 [K07293; EC 3.1.3.48]
* Gnai3 (25643): guanine nucleotide-binding protein G(i) subunit alpha [K04630]
* Gnai1 (25686): guanine nucleotide-binding protein G(i) subunit alpha-1 [K04630]
* Plcg1 (25738): 1-phosphatidylinositol 4,5-bisphosphate phosphodiesterase gamma-1 [K01116; EC 3.1.4.11]
* Afdn (26955): afadin [K05702]
* Cldn6 (287098): claudin-6 precursor [K06087]
* Cldn9 (287099): claudin-9 [K06087]
* Actg1 (287876): actin, cytoplasmic 2 [K05692]
* Myl7 (289759): myosin regulatory light chain 2, atrial isoform [K12754]
* Cldn10 (290485): claudin-10 [K06087]
* Cldn23 (290789): claudin-23 [K06087]
* Plcg2 (29337): 1-phosphatidylinositol 4,5-bisphosphate phosphodiesterase gamma-2 [K05859; EC 3.1.4.11]
* Mapk13 (29513): mitogen-activated protein kinase 13 [K04441; EC 2.7.11.24]
* Rap1a (295347): ras-related protein Rap-1A [K04353]
* Vav3 (295378): guanine nucleotide exchange factor VAV3 [K05730]
* Pecam1 (29583): platelet endothelial cell adhesion molecule precursor [K06471]
* Myl9 (296313): myosin regulatory light polypeptide 9 [K12755]
* Vav2 (296603): guanine nucleotide exchange factor VAV2 [K05730]
* Rhoal1 (297173): ras homolog gene family, member A [K04513]
* Ctnna2 (297357): catenin alpha-2 [K05691]
* Pik3r2 (29741): phosphatidylinositol 3-kinase regulatory subunit beta [K02649]
* Cldn19 (298487): claudin-19 [K06087]
* Arhgap5 (299012): rho GTPase-activating protein 5 [K13709]
* Esam (300519): endothelial cell-selective adhesion molecule precursor [K06787]
* Cldn2 (300920): claudin-2 [K06087]
* Cldn14 (304073): claudin-14 [K06087]
* Cldn8 (304124): claudin-8 [K06087]
* Cldn17 (304125): claudin-17 [K06087]
* Cldn15 (304388): claudin-15 [K06087]
* Cldn4 (304407): claudin-4 [K06087]
* Txk (305311): tyrosine-protein kinase TXK [K08016; EC 2.7.10.2]
* Rhoh (305341): rho-related GTP-binding protein RhoH [K07873]
* Vcl (305679): vinculin [K05700]
* Arhgap35 (306400): rho GTPase-activating protein 35 [K05732]
* Cldn22 (306454): claudin-22 [K06087]
* Ctnna1 (307505): catenin alpha-1 [K05691]
* Cdh5 (307618): cadherin-5 [K06533]
* Itgal (308995): integrin alpha-L precursor [K05718]
* Itgb2 (309684): integrin beta-2 precursor [K06464]
* Itga4 (311144): integrin alpha-4 [K06483]
* Ctnnd1 (311163): catenin delta-1 [K05690]
* Jam3 (315509): junctional adhesion molecule C precursor [K06785]
* Cldn18 (315953): claudin-18 precursor [K06087]
* Pxn (360820): paxillin [K05760]
* Vasp (361517): vasodilator-stimulated phosphoprotein [K06274]
* Sipa1 (361710): signal-induced proliferation-associated protein 1 [K08013]
* Ctnna3 (361839): catenin alpha-3 isoform X5 [K05691]
* Itk (363577): tyrosine-protein kinase ITK/TSK [K07363; EC 2.7.10.2]
* Rac1 (363875): ras-related C3 botulinum toxin substrate 1 [K04392]
* Myl2 (363925): myosin regulatory light chain 2, ventricular/cardiac muscle isoform [K10351]
* Ncf2 (364018): neutrophil cytosol factor 2 [K08010]
* Pik3cd (366508): phosphatidylinositol 4,5-bisphosphate 3-kinase catalytic subunit delta isoform [K00922; EC 2.7.1.153]
* Rac2 (366957): ras-related C3 botulinum toxin substrate 2 [K07860]
* Cldn12 (500000): claudin-12 [K06087]
* Cd99l4 (500410): CD99 molecule like 4 precursor [K06520]
* Ncf4 (500904): neutrophil cytosol factor 4 [K08012]
* Myl12a (501203): myosin regulatory light chain RLC-A [K12757]
* Myl10 (501831): myosin regulatory light chain 10 [K12756]
* Cldn24 (502083): putative claudin-24 [K06087]
* Ptk2b (50646): protein-tyrosine kinase 2-beta [K05871; EC 2.7.10.2]
* Myl12b (50685): myosin regulatory light chain 12B [K12757]
* Ezr (54319): ezrin [K08007]
* Rassf5 (54355): ras association domain-containing protein 5 [K08015]
* Rapgef3 (59326): rap guanine nucleotide exchange factor 3 [K08014]
* Mapk12 (60352): mitogen-activated protein kinase 12 [K04441; EC 2.7.11.24]
* Cxcr4 (60628): C-X-C chemokine receptor type 4 [K04189]
* Pik3r3 (60664): phosphatidylinositol 3-kinase regulatory subunit gamma [K02649]
* Jam2 (619374): junctional adhesion molecule B precursor [K06735]
* Actn4 (63836): alpha-actinin-4 [K05699]
* Cdc42 (64465): cell division control protein 42 homolog [K04393]
* Cldn1 (65129): claudin-1 [K06087]
* Cldn3 (65130): claudin-3 [K06087]
* Cldn5 (65131): claudin-5 [K06087]
* Cldn7 (65132): claudin-7 precursor [K06087]
* Cd99 (652929): CD99 antigen precursor [K06520]
* Cybb (66021): cytochrome b-245 beta chain [K21421; EC 1.-.-.-]
* Cldn20 (680178): claudin-20 precursor [K06087]
* Cldn34d (680370): claudin 34D [K06087]
* Cldn34e (680489): uncharacterized protein LOC680489 [K06087]
* Mapk11 (689314): mitogen-activated protein kinase 11 [K04441; EC 2.7.11.24]
* Cyba (79129): cytochrome b-245 light chain [K08009]
* Msn (81521): moesin [K05763]
* Actn1 (81634): alpha-actinin-1 [K05699]
* Mapk14 (81649): mitogen-activated protein kinase 14 [K04441; EC 2.7.11.24]
* Gnai2 (81664): guanine nucleotide-binding protein G(i) subunit alpha-2 [K04630]
* Mmp2 (81686): 72 kDa type IV collagenase precursor [K01398; EC 3.4.24.24]
* Mmp9 (81687): matrix metalloproteinase-9 precursor [K01403; EC 3.4.24.35]
* Rock1 (81762): rho-associated protein kinase 1 [K04514; EC 2.7.11.39]
* Actb (81822): actin, cytoplasmic 1 [K05692]
* Ocln (83497): occludin [K06088]
* Ctnnb1 (84353): catenin beta-1 [K02105]
* Cldn11 (84588): claudin-11 [K06087]
* Pik3cb (85243): phosphatidylinositol 4,5-bisphosphate 3-kinase catalytic subunit beta isoform [K00922; EC 2.7.1.153]

Compounds on the reference map, across all species
Hydrogen peroxide; Calcium cation; 3',5'-Cyclic AMP; 1-Phosphatidyl-D-myo-inositol 4,5-bisphosphate

The pathway described above: Leukocyte transendothelial migration - Rattus norvegicus (rat)
KEGG pathway rno04670
Class: Organismal Systems > Immune system

Leukocyte migaration from the blood into tissues is vital for immune surveillance and inflammation. During this diapedesis of leukocytes, the leukocytes bind to endothelial cell adhesion molecules (CAM) and then migrate across the vascular endothelium. A leukocyte adherent to CAMs on the endothelial cells moves forward by leading-edge protrusion and retraction of its tail. In this process, alphaL /beta2 integrin activates through Vav1, RhoA, which subsequently activates the kinase p160ROCK. ROCK activation leads to MLC phosphorylation, resulting in retraction of the actin cytoskeleton. Moreover, Leukocytes activate endothelial cell signals that stimulate endothelial cell retraction during localized dissociation of the endothelial cell junctions. ICAM-1-mediated signals activate an endothelial cell calcium flux and PKC, which are required for ICAM-1 dependent leukocyte migration. VCAM-1 is involved in the opening of the "endothelial passage" through which leukocytes can extravasate. In this regard, VCAM-1 ligation induces NADPH oxidase activation and the production of reactive oxygen species (ROS) in a Rac-mediated manner, with subsequent activation of matrix metallopoteinases and loss of VE-cadherin-mediated adhesion.

Related pathways
* Cell adhesion molecule (CAM) interaction; Regulation of actin cytoskeleton

References
* van Buul JD and Hordijk PL. Signaling in leukocyte transendothelial migration. Arterioscler Thromb Vasc Biol 24:824-33 (2004) doi:10.1161/01.ATV.0000122854.76267.5c
* Wittchen ES et al. Trading spaces: Rap, Rac, and Rho as architects of transendothelial migration. Curr Opin Hematol 12:14-21 (2005) doi:10.1097/01.moh.0000147892.83713.a7
* Barreiro O et al. Interactive protrusive structures during leukocyte adhesion and transendothelial migration. Front Biosci 9:1849-63 (2004) doi:10.2741/1285
* Cook-Mills JM and Deem TL. Active participation of endothelial cells in inflammation. J Leukoc Biol 77:487-95 (2005) doi:10.1189/jlb.0904554
* Imhof BA and Aurrand-Lions M. Adhesion mechanisms regulating the migration of monocytes. Nat Rev Immunol 4:432-44 (2004) doi:10.1038/nri1375
* Deem TL and Cook-Mills JM. Vascular cell adhesion molecule 1 (VCAM-1) activation of endothelial cell matrix metalloproteinases: role of reactive oxygen species. Blood 104:2385-93 (2004) doi:10.1182/blood-2004-02-0665
* Etienne-Manneville S et al. ICAM-1-coupled cytoskeletal rearrangements and transendothelial lymphocyte migration involve intracellular calcium signaling in brain endothelial cell lines. J Immunol 165:3375-83 (2000) doi:10.4049/jimmunol.165.6.3375
* Chavakis T et al. Leukocyte trans-endothelial migration: JAMs add new pieces to the puzzle. Thromb Haemost 89:13-7 (2003) doi:10.1055/s-0037-1613537
* Berg LJ et al. Tec family kinases in T lymphocyte development and function. Annu Rev Immunol 23:549-600 (2005) doi:10.1146/annurev.immunol.22.012703.104743
